Murein Recycling in Starkeya novella DSM 506
Subsystem of EMBL GEMs Starkeya novella DSM 506, a genome-scale metabolic model of Starkeya novella DSM 506. It holds 28 reactions and 19 genes.
The model file names no subsystems; reactions are grouped by the subsystem or pathway that their identifiers have in BiGG, VMH, KEGG or MetaCyc, so a group may be only a fragment of its pathway.

1. Murein D,D-endopeptidase (murein5px4p) (periplasm) (MDDEP3pp)
   H2O + Two disacharide linked murein units, pentapeptide crosslinked tetrapeptide (A2pm->D-ala) (middle of chain) → Two linked disacharide pentapeptide and tetrapeptide murein units (uncrosslinked, middle of chain)  (periplasm)
   Genes: WP_013167096.1

2. Murein D,D-endopeptidase (murein4px4px4p) (periplasm) (MDDEP4pp)
   H2O + Three disacharide linked murein units (tetrapeptide crosslinked tetrapeptide (A2pm->D-ala) & tetrapeptide corsslinked tetrapeptide (A2pm->D-ala)) (middle of chain) → Three disacharide linked murein units (tetrapeptide crosslinked tetrapeptide (A2pm->D-ala), one uncrosslinked tetrapaptide) (middle of chain)  (periplasm)
   Genes: WP_013167096.1

3. Murein lytic transglycosylase (murein4px4p4p) (periplasm) (MLTGY4pp)
   Three disacharide linked murein units (tetrapeptide crosslinked tetrapeptide (A2pm->D-ala), one uncrosslinked tetrapaptide) (middle of chain) → N-Acetyl-D-glucosamine(anhydrous)N-Acetylmuramyl-tetrapeptide + Two disacharide linked murein units, tetrapeptide corsslinked tetrapeptide (A2pm->D-ala) (middle of chain)  (periplasm)
   Genes: WP_013167093.1 or WP_013167509.1 or WP_013167671.1 or WP_013168590.1 or WP_041782101.1

4. N-Acetyl-D-glucosamine(anhydrous)N-Acetylmuramyl-tetrapeptide amidase (periplasm) (AGM4PApp)
   N-Acetyl-D-glucosamine(anhydrous)N-Acetylmuramyl-tetrapeptide + H2O → L-alanine-D-glutamate-meso-2,6-diaminoheptanedioate-D-alanine + N-Acetyl-D-glucosamine(anhydrous)N-Acetylmuramic acid  (periplasm)
   Genes: WP_013166148.1 or WP_013167602.1

5. GlcNAc-anhMurNAc transport in via proton symport (periplasm) (AGMt2pp)
   N-Acetyl-D-glucosamine(anhydrous)N-Acetylmuramic acid [periplasm] + H+ [periplasm] → N-Acetyl-D-glucosamine(anhydrous)N-Acetylmuramic acid [cytosol] + H+ [cytosol]
   Genes: WP_013169133.1

6. N-Acetyl-D-glucosamine(anhydrous)N-Acetylmuramyl beta -1,4-N-acetylglucosaminidase (AGMH)
   N-Acetyl-D-glucosamine(anhydrous)N-Acetylmuramic acid + H2O → N-Acetyl-D-glucosamine + 1,6-anhydrous-N-Acetylmuramate  (cytosol)
   Genes: WP_013166695.1

7. N-acetylglucosamine kinase (ACGAMK), EC 2.7.1.59
   N-Acetyl-D-glucosamine + ATP → N-Acetyl-D-glucosamine 6-phosphate + ADP + H+  (cytosol)

8. 1,6-anhydrous-N-Acetylmuramate kinase (ANHMK)
   1,6-anhydrous-N-Acetylmuramate + ATP + H2O → N-acetylmuramate 6-phosphate + ADP + H+  (cytosol)
   Genes: WP_041782992.1

9. GlcNAc-anhMurNAc tetrapeptide transport in via proton symport (periplasm) (AGM4Pt2pp)
   N-Acetyl-D-glucosamine(anhydrous)N-Acetylmuramyl-tetrapeptide [periplasm] + H+ [periplasm] → N-Acetyl-D-glucosamine(anhydrous)N-Acetylmuramyl-tetrapeptide [cytosol] + H+ [cytosol]
   Genes: WP_013169133.1

10. N-Acetyl-D-glucosamine(anhydrous)N-Acetylmuramyl-tetrapeptide amidase (AGM4PA)
   N-Acetyl-D-glucosamine(anhydrous)N-Acetylmuramyl-tetrapeptide + H2O → L-alanine-D-glutamate-meso-2,6-diaminoheptanedioate-D-alanine + N-Acetyl-D-glucosamine(anhydrous)N-Acetylmuramic acid  (cytosol)
   Genes: WP_013167602.1 or WP_041783488.1

11. Tetrapeptide L,D-carboxypeptidase (4PCP)
   L-alanine-D-glutamate-meso-2,6-diaminoheptanedioate-D-alanine + H2O → L-alanine-D-glutamate-meso-2,6-diaminoheptanedioate + D-Alanine  (cytosol)

12. L-alanyl-gamma-D-glutamyl-meso-diaminopimelate hydrolase (LADGMDH)
   L-alanine-D-glutamate-meso-2,6-diaminoheptanedioate + H2O → Meso-2,6-Diaminoheptanedioate + L-alanine-D-glutamate  (cytosol)

13. L-alanyl-gamma-glutamate epimerase (ALAGLUE), EC 5.1.1.20
   L-alanine-D-glutamate ⇌ L-alanine-L-glutamate  (cytosol)
   Genes: WP_013166902.1

14. L-alanyl-gamma-L-glutamate peptidase (LALGP), EC 3.4.13.18
   L-alanine-L-glutamate + H2O → L-Alanine + L-Glutamate  (cytosol)

15. UDP-N-acetylmuramate:L-alanyl-gamma-D-glutamyl-meso-diaminopimelate ligase (UM3PL)
   L-alanine-D-glutamate-meso-2,6-diaminoheptanedioate + ATP + UDP-N-acetylmuramate → ADP + H+ + Phosphate + UDP-N-acetylmuramoyl-L-alanyl-D-gamma-glutamyl-meso-2,6-diaminopimelate  (cytosol)

16. N-Acetyl-D-glucosamine(anhydrous)N-Acetylmuramyl-tetrapeptide beta -1,4-N-acetylglucosaminidase (AGM4PH)
   N-Acetyl-D-glucosamine(anhydrous)N-Acetylmuramyl-tetrapeptide + H2O → N-Acetyl-D-glucosamine + 1,6-anhydrous-N-Acetylmuramyl-tetrapeptide  (cytosol)
   Genes: WP_013166695.1

17. Anhydrous-N-Acetylmuramyl-tetrapeptide amidase (AM4PA)
   1,6-anhydrous-N-Acetylmuramyl-tetrapeptide + H2O → L-alanine-D-glutamate-meso-2,6-diaminoheptanedioate-D-alanine + 1,6-anhydrous-N-Acetylmuramate  (cytosol)
   Genes: WP_013167602.1 or WP_041783488.1

18. Murein D,D-endopeptidase (murein4px4p) (periplasm) (MDDEP1pp)
   H2O + Two disacharide linked murein units, tetrapeptide corsslinked tetrapeptide (A2pm->D-ala) (middle of chain) → Two linked disacharide tetrapeptide murein units (uncrosslinked, middle of chain)  (periplasm)
   Genes: WP_013167096.1

19. Murein lytic transglycosylase (murein4p4p) (periplasm) (MLTGY1pp)
   Two linked disacharide tetrapeptide murein units (uncrosslinked, middle of chain) → 2 N-Acetyl-D-glucosamine(anhydrous)N-Acetylmuramyl-tetrapeptide  (periplasm)
   Genes: WP_013167093.1 or WP_013167509.1 or WP_013167671.1 or WP_013168590.1 or WP_041782101.1

20. Murein L,D-endopeptidase (murein3px3p) (periplasm) (MLDEP1pp)
   H2O + Two disacharide linked murein units, tripeptide crosslinked tripeptide (A2pm->A2pm) (middle of chain) → Two linked disacharide tripeptide murein units (uncrosslinked, middle of chain)  (periplasm)
   Genes: WP_013166685.1 or WP_013168097.1 or WP_013168656.1 or WP_013168657.1 or WP_013168704.1 or WP_049785757.1

21. Murein lytic transglycosylase (murein3p3p) (periplasm) (MLTGY3pp)
   Two linked disacharide tripeptide murein units (uncrosslinked, middle of chain) → 2 N-Acetyl-D-glucosamine(anhydrous)N-Acetylmuramyl-tripeptide  (periplasm)
   Genes: WP_013167093.1 or WP_013167509.1 or WP_013167671.1 or WP_013168590.1 or WP_041782101.1

22. N-Acetyl-D-glucosamine(anhydrous)N-Acetylmuramyl-tripeptide amidase (periplasm) (AGM3PApp)
   N-Acetyl-D-glucosamine(anhydrous)N-Acetylmuramyl-tripeptide + H2O → L-alanine-D-glutamate-meso-2,6-diaminoheptanedioate + N-Acetyl-D-glucosamine(anhydrous)N-Acetylmuramic acid  (periplasm)
   Genes: WP_013166148.1 or WP_013167602.1

23. GlcNAc-anhMurNAc tripeptide transport in via proton symport (periplasm) (AGM3Pt2pp)
   N-Acetyl-D-glucosamine(anhydrous)N-Acetylmuramyl-tripeptide [periplasm] + H+ [periplasm] → N-Acetyl-D-glucosamine(anhydrous)N-Acetylmuramyl-tripeptide [cytosol] + H+ [cytosol]
   Genes: WP_013169133.1

24. N-Acetyl-D-glucosamine(anhydrous)N-Acetylmuramyl-tripeptide amidase (AGM3PA)
   N-Acetyl-D-glucosamine(anhydrous)N-Acetylmuramyl-tripeptide + H2O → L-alanine-D-glutamate-meso-2,6-diaminoheptanedioate + N-Acetyl-D-glucosamine(anhydrous)N-Acetylmuramic acid  (cytosol)
   Genes: WP_013167602.1 or WP_041783488.1

25. N-Acetyl-D-glucosamine(anhydrous)N-Acetylmuramyl-tripeptide beta -1,4-N-acetylglucosaminidase (AGM3PH)
   N-Acetyl-D-glucosamine(anhydrous)N-Acetylmuramyl-tripeptide + H2O → N-Acetyl-D-glucosamine + 1,6-anhydrous-N-Acetylmuramyl-tripeptide  (cytosol)
   Genes: WP_013166695.1

26. Anhydrous-N-Acetylmuramyl-tripeptide amidase (AM3PA)
   1,6-anhydrous-N-Acetylmuramyl-tripeptide + H2O → L-alanine-D-glutamate-meso-2,6-diaminoheptanedioate + 1,6-anhydrous-N-Acetylmuramate  (cytosol)
   Genes: WP_013167602.1 or WP_041783488.1

27. Murein L,D-endopeptidase (murein5px3p) (periplasm) (MLDEP2pp)
   H2O + Two disacharide linked murein units, pentapeptide corsslinked tripeptide (A2pm->A2pm) (middle of chain) → Two linked disacharide pentapeptide and tripeptide murein units (uncrosslinked, middle of chain)  (periplasm)
   Genes: WP_013166685.1 or WP_013168097.1 or WP_013168656.1 or WP_013168657.1 or WP_013168704.1 or WP_049785757.1

28. Murein lytic transglycosylase (murein4p3p) (periplasm) (MLTGY2pp)
   Two linked disacharide tetrapeptide and tripeptide murein units (uncrosslinked, middle of chain) → N-Acetyl-D-glucosamine(anhydrous)N-Acetylmuramyl-tripeptide + N-Acetyl-D-glucosamine(anhydrous)N-Acetylmuramyl-tetrapeptide  (periplasm)
   Genes: WP_013167093.1 or WP_013167509.1 or WP_013167671.1 or WP_013168590.1 or WP_041782101.1

Genes: WP_013167602.1, WP_041783488.1, WP_013166148.1, WP_013166695.1, WP_013169133.1, WP_013166902.1, WP_041782992.1, WP_013167096.1, WP_013166685.1, WP_013168097.1, WP_013168656.1, WP_013168657.1, WP_013168704.1, WP_049785757.1, WP_013167093.1, WP_013167509.1, WP_013167671.1, WP_013168590.1, WP_041782101.1